# Cyanoamino acid metabolism - Paracoccidioides lutzii Pb01
KEGG pathway pbl00460
Organism: Paracoccidioides lutzii Pb01 (Eukaryotes > Fungi > Ascomycetes > Eurotiomycetes)
Genes are placed on KEGG's reference pathway by orthology. The organism may not use every step.
Only part of this genome's gene assignments is listed here.
Class: Metabolism > Metabolism of other amino acids

## Reactions
  Formamide => Ammonia. Formamide + H2O <=> Formate + Ammonia (R00524, EC 3.5.1.49). Catalysed by formamidase: PAAG_03333.
  alpha-Aminopropiononitrile => Alanine. alpha-Aminopropiononitrile + 2 H2O <=> Alanine + Ammonia (R03542, EC 3.5.5.1). Catalysed by nitrilase: PAAG_04639, PAAG_06015.
  gamma-Amino-gamma-cyanobutanoate => Glutamate. gamma-Amino-gamma-cyanobutanoate + 2 H2O <=> Glutamate + Ammonia (R01887, EC 3.5.5.1). Catalysed by nitrilase: PAAG_04639, PAAG_06015.
  L-Asparagine => L-Aspartate. L-Asparagine + H2O <=> L-Aspartate + Ammonia (R00485, EC 3.5.1.1). Catalysed by L-asparaginase: PAAG_01206.
  3-Cyano-L-alanine => gamma-Glutamyl-beta-cyanoalanine. 3-Cyano-L-alanine + L-Glutamate <=> gamma-Glutamyl-beta-cyanoalanine + H2O (R03970, EC 2.3.2.2). Catalysed by gamma-glutamyltranspeptidase / glutathione hydrolase: PAAG_06130, PAAG_06947.
  3-Aminopropiononitrile => gamma-Glutamyl-beta-aminopropiononitrile. 3-Aminopropiononitrile + L-Glutamate <=> gamma-Glutamyl-beta-aminopropiononitrile + H2O (R03971, EC 2.3.2.2). Catalysed by gamma-glutamyltranspeptidase / glutathione hydrolase: PAAG_06130, PAAG_06947.
  Dhurrin => (S)-4-Hydroxymandelonitrile. Dhurrin + H2O <=> (S)-4-Hydroxymandelonitrile + beta-D-Glucose (R10035, EC 3.2.1.21). Catalysed by beta-glucosidase: PAAG_01301, PAAG_01798, PAAG_04545.
  Glycine <=> L-Serine. 5,10-Methylenetetrahydrofolate + Glycine + H2O <=> Tetrahydrofolate + L-Serine (R00945, EC 2.1.2.1). Catalysed by glycine hydroxymethyltransferase: PAAG_07412, PAAG_08512.
  Prunasin => Mandelonitrile. Prunasin + H2O <=> Mandelonitrile + D-Glucose (R02558, EC 3.2.1.21). Catalysed by beta-glucosidase: PAAG_01301, PAAG_01798, PAAG_04545.
  Amygdalin => Prunasin. Prunasin + D-Glucose <=> Amygdalin + H2O (R02985, EC 3.2.1.21). Catalysed by beta-glucosidase: PAAG_01301, PAAG_01798, PAAG_04545.
  Lotaustralin => (2R)-2-Hydroxy-2-methylbutanenitrile. Lotaustralin + H2O <=> (2R)-2-Hydroxy-2-methylbutanenitrile + beta-D-Glucose (R10039, EC 3.2.1.21). Catalysed by beta-glucosidase: PAAG_01301, PAAG_01798, PAAG_04545.
  Linamarin => Acetone cyanohydrin. Linamarin + H2O <=> Acetone cyanohydrin + beta-D-Glucose (R10040, EC 3.2.1.21). Catalysed by beta-glucosidase: PAAG_01301, PAAG_01798, PAAG_04545.
